RNA biosynthesis > RNA polymerase II-dependent transcription > transcription elongation > PAF1C transcription initiation and elongation complex > component VIP5/RTF1
Chara braunii, MapMan bin assignment (PLAZA 5.0)

Identifier: 15.3.5.1.3
Parent bin: RNA biosynthesis > RNA polymerase II-dependent transcription > transcription elongation > PAF1C transcription initiation and elongation complex

Genes assigned to this bin (1):
- CBR_g30024
